Acetyl-CoA biosynthesis in Vibrio sinaloensis DSM 21326

Class: Metabolic intermediate biosynthesis. Proteins placed by automatic annotation (unreviewed entries).

Sub-pathway: acetyl-CoA from acetate
Step 1 of 2: acetate kinase (EC 2.7.2.1). Genes: ackA (VISI1226_05713, E8M127), ackA (VISI1226_04055, E8MCL7)
  acetate + ATP = acetyl phosphate + ADP [RHEA:11352]
Step 2 of 2: phosphate acetyltransferase (EC 2.3.1.8). Genes: VISI1226_04050 (E8MCL6)
  acetyl-CoA + phosphate = acetyl phosphate + CoA [RHEA:19521]
